# p53 signaling pathway - Takifugu rubripes (torafugu)
KEGG pathway tru04115
Organism: Takifugu rubripes (torafugu) (Eukaryotes > Animals > Fishes > other Teleostei)
Derived from the reference map by orthology, which does not show that the pathway is active here.
Class: Cellular Processes > Cell growth and death

p53 activation is induced by a number of stress signals, including DNA damage, oxidative stress and activated oncogenes. The p53 protein is employed as a transcriptional activator of p53-regulated genes. This results in three major outputs; cell cycle arrest, cellular senescence or apoptosis. Other p53-regulated gene functions communicate with adjacent cells, repair the damaged DNA or set up positive and negative feedback loops that enhance or attenuate the functions of the p53 protein and integrate these stress responses with other signal transduction pathways.

[Interactions and regulation (reference wiring, genes placed by orthology)]
  atm activates chek2 and tp53 by phosphorylation.
  chek2 activates tp53 by phosphorylation.
  tp53 activates mdm2.
  tp53 induces expression of cdkn1a/cdkn1d, rprma/rprml, gadd45gb.1 group (gadd45gb.1, gadd45ga, gadd45aa, 101076947 [GADD45], 101067003 [GADD45], 101080011 [GADD45]), gtse1, fas, pidd1, tnfrsfa/101073992 [TNFRSF10A_B], bax/101069964 [BAX]/101067511 [BAX], tp53i3/ei24, 101068494 [SHISA5], perp, zmat3, siah1, igfbp3/115247245 [IGFBP3]/115247338 [IGFBP3], serpine1, adgrb1a, cd82b/101079211 [KAI1]/101065984 [KAI1], thbs1/thbs1b, ddb2, rrm2/rrm2b/101066979 [RRM2], sesn4/sesn1/sesn2, ptena, tsc2, steap3, mdm2, cop1, rchy1, ccng1 group (ccng1, 101077778 [CCNG2], 101072587 [CCNG2], 115246472 [CCNG2]), ppm1d/101061288 [PPM1D], tp73, siva1, aifm2 and znf385a/101071690 [ZNF385A].
  cdkn1a/cdkn1d inhibits the complex of cdk4/cdk21/cdk6 + ccnd1 group (ccnd1, ccndx, ccnd3, 101080220 [CCND2], 101073562 [CCND2], 101066871 [CCND2]) and the complex of cdk2 + ccne2 group (ccne2, 105419021 [CCNE], 101070487 [CCNE], 101065632 [CCNE], 101063185 [CCNE], 115251941 [CCNE], 115252159 [CCNE], 115252218 [CCNE]).
  gadd45gb.1 group inhibits the complex of 101064374 [CDK1]/115248355 [CDK1] + ccnb1 group (ccnb1, 101074416 [CCNB2], 101076205 [CCNB2], 101065671 [CCNB2]).
  tnfrsfa/101073992 [TNFRSF10A_B] acts indirectly on casp8/casp10/101075191 [CASP8].
  casp8/casp10/101075191 [CASP8] activates casp3a.
  siva1 inhibits 101063792 [BCL2L1] group (101063792 [BCL2L1], 101064016 [BCL2L1], 101069689 [BCL2L1], 101076691 [BCL2L1], 115250254 [BCL2L1], 115250055 [BCL2L1], 115250058 [BCL2L1]) and bcl2b.
  bcl2b inhibits bax/101069964 [BAX]/101067511 [BAX].
  101063792 [BCL2L1] group inhibits bax/101069964 [BAX]/101067511 [BAX].
  siah1 acts indirectly on 101079811 [CYC] group (101079811 [CYC], 101064386 [CYC], 101067333 [CYC], 101077993 [CYC]).
  101079811 [CYC] group activates casp9.
  casp9 activates casp3a.
  igfbp3/115247245 [IGFBP3]/115247338 [IGFBP3] inhibits igf1.
  atr activates chek1 and tp53 by phosphorylation.
  chek1 activates tp53 by phosphorylation.
  apaf1 activates casp9.
  mdm4 activates mdm2.
  mdm4 inhibits tp53.
  ppp1r13l inhibits tp53.

[Genes]
  atm (101079070): serine-protein kinase ATM isoform X1 [K04728; EC 2.7.11.1]
  chek2 (101063164): serine/threonine-protein kinase Chk2 isoform X1 [K06641; EC 2.7.11.1]
  atr (101071938): serine/threonine-protein kinase ATR [K06640; EC 2.7.11.1]
  chek1 (101069769): serine/threonine-protein kinase Chk1 isoform X1 [K02216; EC 2.7.11.1]
  gorab (101074668): RAB6-interacting golgin [K19748]
  mdm2 (101068181): E3 ubiquitin-protein ligase Mdm2 [K06643; EC 2.3.2.27]
  mdm4 (101077886): protein Mdm4 isoform X3 [K10127]
  tp53 (101079595): cellular tumor antigen p53 [K04451]
  ppp1r13l (101063290): relA-associated inhibitor isoform X1 [K27356]
  cdkn1a (105417819): cyclin-dependent kinase inhibitor 1-like isoform X1 [K06625]
  cdkn1d (101079162): cyclin-dependent kinase inhibitor 1B-like [K06625]
  ccnd1 (101061278): G1/S-specific cyclin-D1 [K04503]
  101080220: G1/S-specific cyclin-D2 [K10151]
  101073562: G1/S-specific cyclin-D2-like [K10151]
  101066871: G1/S-specific cyclin-D3-like [K10151]
  ccndx (115249879): G1/S-specific cyclin-D3-like [K10151]
  ccnd3 (101063905): G1/S-specific cyclin-D3 isoform X2 [K10152]
  cdk4 (101063081): cyclin-dependent kinase 4 [K02089; EC 2.7.11.22]
  cdk21 (101078305): cyclin-dependent kinase 6-like isoform X2 [K02091; EC 2.7.11.22]
  cdk6 (101070296): cyclin-dependent kinase 6 [K02091; EC 2.7.11.22]
  ccne2 (101070855): G1/S-specific cyclin-E2 isoform X1 [K06626]
  105419021: G1/S-specific cyclin-E1-like [K06626]
  101070487: G1/S-specific cyclin-E1-like [K06626]
  101065632: G1/S-specific cyclin-E1-like isoform X1 [K06626]
  101063185: G1/S-specific cyclin-E1-like isoform X1 [K06626]
  115251941: G1/S-specific cyclin-E1-like isoform X1 [K06626]
  115252159: G1/S-specific cyclin-E1-like isoform X1 [K06626]
  115252218: G1/S-specific cyclin-E1-like [K06626]
  cdk2 (101062041): cyclin-dependent kinase 2 [K02206; EC 2.7.11.22]
  rprma (101072829): protein reprimo [K10128]
  rprml (101075364): reprimo-like protein [K10128]
  ccnb1 (101074701): G2/mitotic-specific cyclin-B1 [K05868]
  ccnb1 (115250234): LOW QUALITY PROTEIN: G2/mitotic-specific cyclin-B1-like [K05868]
  101074416: G2/mitotic-specific cyclin-B2-like isoform X1 [K21770]
  101076205: G2/mitotic-specific cyclin-B2-like [K21770]
  101065671: cyclin N-terminal domain-containing protein 2-like [K21770]
  101064374: cyclin-dependent kinase 1 [K02087; EC 2.7.11.22, 2.7.11.23]
  115248355: cyclin-dependent kinase 1-like [K02087; EC 2.7.11.22, 2.7.11.23]
  101076947: growth arrest and DNA damage-inducible protein GADD45 gamma-like [K04402]
  gadd45gb.1 (101077171): growth arrest and DNA damage-inducible protein GADD45 gamma-like [K04402]
  101067003: growth arrest and DNA damage-inducible protein GADD45 beta-like [K04402]
  gadd45ga (101072502): growth arrest and DNA damage-inducible protein GADD45 gamma-like [K04402]
  gadd45aa (101074436): growth arrest and DNA damage-inducible protein GADD45 alpha [K04402]
  101080011: growth arrest and DNA damage-inducible protein GADD45 beta [K04402]
  gtse1 (101077260): G2 and S phase-expressed protein 1 isoform X2 [K10129]
  znf385a (101064460): zinc finger protein 385A-like isoform X1 [K26543]
  101071690: zinc finger protein 385A-like isoform X1 [K26543]
  fas (101067230): tumor necrosis factor receptor superfamily member 6 [K04390]
  pidd1 (101061417): p53-induced death domain-containing protein 1 [K10130]
  tnfrsfa (101068795): tumor necrosis factor receptor superfamily member 10B-like [K04722]
  101073992: tumor necrosis factor receptor superfamily member 6-like isoform X1 [K04722]
  101075191: caspase-8-like [K04398; EC 3.4.22.61]
  casp8 (101075631): caspase-8 [K04398; EC 3.4.22.61]
  casp10 (101061322): caspase-8-like isoform X1 [K04398; EC 3.4.22.61]
  bax (101068139): apoptosis regulator BAX [K02159]
  101069964: apoptosis regulator BAX-like [K02159]
  101067511: apoptosis regulator BAX-like [K02159]
  siva1 (101061171): apoptosis regulatory protein Siva [K22744]
  101063792: bcl-2-like protein 1 [K04570]
  101064016: bcl-2-like protein 1 [K04570]
  101069689: bcl-2-like protein 1 [K04570]
  101076691: bcl-2-like protein 1 [K04570]
  115250254: bcl-2-like protein 1 [K04570]
  115250055: bcl-2-like protein 1 [K04570]
  115250058: bcl-2-like protein 1 [K04570]
  bcl2b (101071405): apoptosis regulator Bcl-2 [K02161]
  tp53i3 (101073650): quinone oxidoreductase PIG3 [K10133; EC 1.6.5.5]
  ei24 (101078568): etoposide-induced protein 2.4 homolog isoform X1 [K10134]
  101068494: protein shisa-5-like [K10135]
  perp (101066415): p53 apoptosis effector related to PMP-22 [K10136]
  zmat3 (101067297): zinc finger matrin-type protein 3 isoform X1 [K10137]
  siah1 (101074163): E3 ubiquitin-protein ligase Siah1 isoform X1 [K04506; EC 2.3.2.27]
  101079811: cytochrome c [K08738]
  101064386: cytochrome c-b [K08738]
  101067333: cytochrome c-a [K08738]
  101077993: cytochrome c [K08738]
  apaf1 (101076369): apoptotic protease-activating factor 1 [K02084]
  casp9 (101075121): caspase-9 [K04399; EC 3.4.22.62]
  casp3a (446083): caspase 3-like [K02187; EC 3.4.22.56]
  aifm2 (101064506): apoptosis-inducing factor 2 [K22745]
  igfbp3 (101075107): insulin-like growth factor-binding protein 3 isoform X1 [K10138]
  115247245: insulin-like growth factor-binding protein 3 [K10138]
  115247338: insulin-like growth factor-binding protein 3 [K10138]
  igf1 (100462939): insulin-like growth factor I precursor [K05459]
  serpine1 (101069978): plasminogen activator inhibitor 1 [K03982]
  adgrb1a (101072692): adhesion G protein-coupled receptor B1 isoform X1 [K04596]
  101079211: CD82 antigen-like [K06509]
  cd82b (101079221): CD82 antigen [K06509]
  101065984: CD82 antigen-like [K06509]
  thbs1 (101061772): thrombospondin-1 [K16857]
  thbs1b (101062487): thrombospondin-1-like [K16857]
  ddb2 (101074409): DNA damage-binding protein 2 isoform X1 [K10140]
  rrm2 (101070326): ribonucleoside-diphosphate reductase subunit M2 isoform X2 [K10808; EC 1.17.4.1]
  101066979: ribonucleoside-diphosphate reductase subunit M2 [K10808; EC 1.17.4.1]
  rrm2b (101073908): ribonucleoside-diphosphate reductase subunit M2 B [K10808; EC 1.17.4.1]
  sesn4 (101073463): sestrin-3-like [K10141]
  sesn1 (101069225): sestrin-1 isoform X2 [K10141]
  sesn2 (101064774): sestrin-2-like isoform X1 [K20394]
  ptena (101079654): phosphatidylinositol 3,4,5-trisphosphate 3-phosphatase and dual-specificity protein phosphatase PTEN isoform X2 [K01110; EC 3.1.3.16, 3.1.3.48, 3.1.3.67]
  tsc2 (101078033): tuberin isoform X1 [K07207]
  steap3 (101061567): metalloreductase STEAP3 [K10142; EC 1.16.1.-]
  cop1 (101074435): E3 ubiquitin-protein ligase COP1 [K10143; EC 2.3.2.27]
  rchy1 (101069635): RING finger and CHY zinc finger domain-containing protein 1 [K10144; EC 2.3.2.27]
  ccng1 (101061358): cyclin-G1 [K10145]
  101077778: cyclin-G2-like [K10146]
  101072587: cyclin-G2 [K10146]
  115246472: cyclin-G2-like [K10146]
  101061288: protein phosphatase 1D-like isoform X2 [K10147; EC 3.1.3.16]
  ppm1d (101076388): protein phosphatase 1D [K10147; EC 3.1.3.16]
  tp73 (101074693): tumor protein p73 isoform X4 [K10148]

[Related pathways]
  Cell cycle; Apoptosis; Cellular senescence
